Pathway: Histidine metabolism - Rhodospirillum centenum
KEGG pathway rce00340
Organism: Rhodospirillum centenum (Prokaryotes > Bacteria > Alphaproteobacteria > Rhodospirillum)
The steps and any description are KEGG's general ones. This genome's genes are matched to them by orthology.
Class: Metabolism > Amino acid metabolism

Histidine biosynthesis, PRPP => histidine (module M00026, complete in this genome):
1. 5-Phospho-alpha-D-ribose 1-diphosphate <=> 1-(5-Phospho-D-ribosyl)-ATP. 1-(5-Phospho-D-ribosyl)-ATP + Diphosphate <=> ATP + 5-Phospho-alpha-D-ribose 1-diphosphate (R01071, EC 2.4.2.17). Catalysed by ATP phosphoribosyltransferase: hisG (RC1_1651); ATP phosphoribosyltransferase regulatory subunit: hisZ (RC1_1719).
2. 1-(5-Phospho-D-ribosyl)-ATP => Phosphoribosyl-AMP. 1-(5-Phospho-D-ribosyl)-ATP + H2O <=> Phosphoribosyl-AMP + Diphosphate (R04035, EC 3.6.1.31). Catalysed by phosphoribosyl-ATP pyrophosphohydrolase: hisE (RC1_3300).
3. Phosphoribosyl-AMP => 5-(5-Phospho-D-ribosylaminoformimino)-1-(5-phosphoribosyl)-imidazole-4-carboxamide. Phosphoribosyl-AMP + H2O <=> 5-(5-Phospho-D-ribosylaminoformimino)-1-(5-phosphoribosyl)-imidazole-4-carboxamide (R04037, EC 3.5.4.19). Catalysed by phosphoribosyl-AMP cyclohydrolase: hisL (RC1_1146).
4. 5-(5-Phospho-D-ribosylaminoformimino)-1-(5-phosphoribosyl)-imidazole-4-carboxamide <=> N-(5'-Phospho-D-1'-ribulosylformimino)-5-amino-1-(5''-phospho-D-ribosyl)-4-imidazolecarboxamide (R04640, EC 5.3.1.16). Catalysed by phosphoribosylformimino-5-aminoimidazole carboxamide ribotide isomerase: hisA (RC1_3298).
5. N-(5'-Phospho-D-1'-ribulosylformimino)-5-amino-1-(5''-phospho-D-ribosyl)-4-imidazolecarboxamide => D-erythro-1-(Imidazol-4-yl)glycerol 3-phosphate. N-(5'-Phospho-D-1'-ribulosylformimino)-5-amino-1-(5''-phospho-D-ribosyl)-4-imidazolecarboxamide + L-Glutamine <=> D-erythro-1-(Imidazol-4-yl)glycerol 3-phosphate + 1-(5'-Phosphoribosyl)-5-amino-4-imidazolecarboxamide + L-Glutamate (R04558, EC 4.3.2.10). Catalysed by imidazole glycerol-phosphate synthase subunit HisF: hisF (RC1_3299); imidazole glycerol-phosphate synthase subunit HisH: hisH (RC1_3296).
6. D-erythro-1-(Imidazol-4-yl)glycerol 3-phosphate => 3-(Imidazol-4-yl)-2-oxopropyl phosphate. D-erythro-1-(Imidazol-4-yl)glycerol 3-phosphate <=> 3-(Imidazol-4-yl)-2-oxopropyl phosphate + H2O (R03457, EC 4.2.1.19). Catalysed by imidazoleglycerol-phosphate dehydratase: hisB (RC1_3295).
7. 3-(Imidazol-4-yl)-2-oxopropyl phosphate <=> L-Histidinol phosphate. L-Histidinol phosphate + 2-Oxoglutarate <=> 3-(Imidazol-4-yl)-2-oxopropyl phosphate + L-Glutamate (R03243, EC 2.6.1.9). Catalysed by histidinol-phosphate aminotransferase: hisC (RC1_4085).
8. L-Histidinol phosphate => L-Histidinol. L-Histidinol phosphate + H2O <=> L-Histidinol + Orthophosphate (R03013, EC 3.1.3.15). Catalysed by histidinol-phosphatase: suhB (RC1_3403).
9. L-Histidinol => L-Histidinal. L-Histidinol + NAD+ <=> L-Histidinal + NADH + H+ (R03012, EC 1.1.1.23). Catalysed by histidinol dehydrogenase: hisD (RC1_1650).
10. L-Histidinal => L-Histidine. L-Histidinal + H2O + NAD+ <=> L-Histidine + NADH + H+ (R01163, EC 1.1.1.23). Catalysed by histidinol dehydrogenase: hisD.

Histidine degradation, histidine => N-formiminoglutamate => glutamate (module M00045, complete in this genome):
1. L-Histidine => Urocanate. L-Histidine <=> Urocanate + Ammonia (R01168, EC 4.3.1.3). Catalysed by histidine ammonia-lyase: hutH (RC1_3238).
2. Urocanate => 4-Imidazolone-5-propanoate. 4-Imidazolone-5-propanoate <=> Urocanate + H2O (R02914, EC 4.2.1.49). Catalysed by urocanate hydratase: hutU (RC1_3236).
3. 4-Imidazolone-5-propanoate => N-Formimino-L-glutamate. 4-Imidazolone-5-propanoate + H2O <=> N-Formimino-L-glutamate (R02288, EC 3.5.2.7). Catalysed by imidazolonepropionase: hutI (RC1_3234).
4. N-Formimino-L-glutamate => N-Formyl-L-glutamate. N-Formimino-L-glutamate + H2O <=> N-Formyl-L-glutamate + Ammonia (R02286, EC 3.5.3.13). Catalysed by formimidoylglutamate deiminase: hutF (RC1_3235).
5. N-Formyl-L-glutamate => L-Glutamate. N-Formyl-L-glutamate + H2O <=> Formate + L-Glutamate (R00525, EC 3.5.1.68). Catalysed by N-formylglutamate deformylase: hutG (RC1_3237).

Further reactions:
L-Histidine => Hercynine. L-Histidine + 3 S-Adenosyl-L-methionine + H+ <=> Hercynine + 3 S-Adenosyl-L-homocysteine (R01169, EC 2.1.1.44). Catalysed by L-histidine Nalpha-methyltransferase: RC1_0903.
Imidazole-4-acetaldehyde => Imidazole-4-acetate. Imidazole-4-acetaldehyde + NAD+ + H2O <=> Imidazole-4-acetate + NADH + H+ (R04065, EC 1.2.1.3). Catalysed by aldehyde dehydrogenase (NAD+): betB (RC1_1358).
N-Methylhistamine => Methylimidazole acetaldehyde. N-Methylhistamine + H2O + Oxygen <=> Methylimidazole acetaldehyde + Ammonia + Hydrogen peroxide (R04674, EC 1.4.3.4). Catalysed by monoamine oxidase: RC1_3921.

Compounds on the reference map, across all species:
L-Glutamate; 2-Oxoglutarate; L-Aspartate; 5-Phospho-alpha-D-ribose 1-diphosphate; L-Histidine; Carnosine; Histamine; N-Formimino-L-glutamate; Urocanate; L-Histidinol; N-Formyl-L-aspartate; N-Formyl-L-glutamate; L-Histidinol phosphate; N(pi)-Methyl-L-histidine; beta-Alanyl-N(pi)-methyl-L-histidine; 3-(Imidazol-4-yl)-2-oxopropyl phosphate; L-Histidinal; 1-(5-Phospho-D-ribosyl)-ATP; Phosphoribosyl-AMP; Imidazole-4-acetate; Imidazol-5-yl-pyruvate; N-Formimino-L-aspartate; 4-Imidazolone-5-propanoate; 1-(5-Phosphoribosyl)imidazole-4-acetate; D-erythro-1-(Imidazol-4-yl)glycerol 3-phosphate; 1-(5'-Phosphoribosyl)-5-amino-4-imidazolecarboxamide; 5-(5-Phospho-D-ribosylaminoformimino)-1-(5-phosphoribosyl)-imidazole-4-carboxamide; N-(5'-Phospho-D-1'-ribulosylformimino)-5-amino-1-(5''-phospho-D-ribosyl)-4-imidazolecarboxamide; N-Methylhistamine; Imidazole-4-acetaldehyde; (1-Ribosylimidazole)-4-acetate; 4-Imidazolone-5-acetate; 4-(beta-Acetylaminoethyl)imidazole; Hydantoin-5-propionate; Imidazole lactate; Ergothioneine; Thiourocanic acid; 4-Oxoglutaramate; Hercynine; Methylimidazole acetaldehyde; Methylimidazoleacetic acid; N-Carbamyl-L-glutamate; Isoglutamine; Formylisoglutamine; Dihydrourocanate; S-(Hercyn-2-yl)-L-cysteine S-oxide; gamma-L-Glutamyl-S-(hercyn-2-yl)-L-cysteine S-oxide

Modules complete in this genome:
Histidine biosynthesis, PRPP => histidine (M00026)
Histidine degradation, histidine => N-formiminoglutamate => glutamate (M00045)

Related pathways:
Pentose phosphate pathway; Purine metabolism; Alanine, aspartate and glutamate metabolism
